# Glycine, serine and threonine metabolism - Shewanella eurypsychrophilus
KEGG pathway seur00260
Organism: Shewanella eurypsychrophilus (Prokaryotes > Bacteria > other Gammaproteobacteria > Shewanella)
The steps and any description are KEGG's general ones. This genome's genes are matched to them by orthology.
Class: Metabolism > Amino acid metabolism

Threonine biosynthesis, aspartate => homoserine => threonine (module M00018, complete in this genome)
Step 1: L-Aspartate => 4-Phospho-L-aspartate. ATP + L-Aspartate <=> ADP + 4-Phospho-L-aspartate (R00480, EC 2.7.2.4). Catalysed by aspartate kinase: lysC (FM038_004050); bifunctional aspartokinase / homoserine dehydrogenase 1: thrA (FM038_006060); bifunctional aspartokinase / homoserine dehydrogenase 2: FM038_003030.
Step 2: 4-Phospho-L-aspartate => L-Aspartate 4-semialdehyde. L-Aspartate 4-semialdehyde + Orthophosphate + NADP+ <=> 4-Phospho-L-aspartate + NADPH + H+ (R02291, EC 1.2.1.11). Catalysed by aspartate-semialdehyde dehydrogenase: FM038_008365.
Step 3: L-Aspartate 4-semialdehyde <=> L-Homoserine. L-Homoserine + NAD+ <=> L-Aspartate 4-semialdehyde + NADH + H+ (R01773, EC 1.1.1.3). Catalysed by bifunctional aspartokinase / homoserine dehydrogenase 1: thrA; bifunctional aspartokinase / homoserine dehydrogenase 2: FM038_003030. Alternatively: L-Homoserine + NADP+ <=> L-Aspartate 4-semialdehyde + NADPH + H+ (R01775, EC 1.1.1.3). Catalysed by bifunctional aspartokinase / homoserine dehydrogenase 1: thrA; bifunctional aspartokinase / homoserine dehydrogenase 2: FM038_003030.
Step 4: L-Homoserine => O-Phospho-L-homoserine. ATP + L-Homoserine <=> ADP + O-Phospho-L-homoserine (R01771, EC 2.7.1.39). Catalysed by homoserine kinase: thrB (FM038_006065).
Step 5: O-Phospho-L-homoserine => L-Threonine. O-Phospho-L-homoserine + H2O <=> L-Threonine + Orthophosphate (R01466, EC 4.2.3.1). Catalysed by threonine synthase: thrC (FM038_006070).

Serine biosynthesis, glycerate-3P => serine (module M00020, complete in this genome)
Step 1: 3-Phospho-D-glycerate <=> 3-Phosphonooxypyruvate. 3-Phospho-D-glycerate + NAD+ <=> 3-Phosphonooxypyruvate + NADH + H+ (R01513, EC 1.1.1.95). Catalysed by D-3-phosphoglycerate dehydrogenase / 2-oxoglutarate reductase: serA (FM038_003665).
Step 2: 3-Phosphonooxypyruvate <=> O-Phospho-L-serine. O-Phospho-L-serine + 2-Oxoglutarate <=> 3-Phosphonooxypyruvate + L-Glutamate (R04173, EC 2.6.1.52). Catalysed by phosphoserine aminotransferase: serC (FM038_012525).
Step 3: O-Phospho-L-serine => L-Serine. O-Phospho-L-serine + H2O <=> L-Serine + Orthophosphate (R00582, EC 3.1.3.3). Catalysed by phosphoserine phosphatase: serB (FM038_018445).

Betaine biosynthesis, choline => betaine (module M00555, complete in this genome)
Step 1: Choline => Betaine aldehyde. Choline + Acceptor <=> Betaine aldehyde + Reduced acceptor (R01025, EC 1.1.99.1). Catalysed by choline dehydrogenase: betA (FM038_005625).
Step 2: Betaine aldehyde => Betaine. Betaine aldehyde + NAD+ + H2O <=> Betaine + NADH + 2 H+ (R02565, EC 1.2.1.8). Catalysed by betaine-aldehyde dehydrogenase: betB (FM038_005630). Alternatively: Betaine aldehyde + NADP+ + H2O <=> Betaine + NADPH + 2 H+ (R02566, EC 1.2.1.8). Catalysed by betaine-aldehyde dehydrogenase: betB.

Glycine cleavage system (module M00621, complete in this genome)
Step 1: Glycine + Lipoylprotein <=> [Protein]-S8-aminomethyldihydrolipoyllysine + CO2 (R03425, EC 1.4.4.2). Catalysed by glycine cleavage system P protein (glycine dehydrogenase): gcvP (FM038_019860).
Step 2: [Protein]-S8-aminomethyldihydrolipoyllysine + Tetrahydrofolate <=> Dihydrolipoylprotein + 5,10-Methylenetetrahydrofolate + Ammonia (R04125, EC 2.1.2.10). Catalysed by glycine cleavage system T protein (aminomethyltransferase): gcvT (FM038_019870).
Step 3: Dihydrolipoylprotein => Lipoylprotein. Dihydrolipoylprotein + NAD+ <=> Lipoylprotein + NADH + H+ (R03815, EC 1.8.1.4). Catalysed by dihydrolipoyl dehydrogenase: lpdA (FM038_001965).
Step 4: From the substrate of step 2: Glycine + Tetrahydrofolate => Ammonia + 5,10-Methylenetetrahydrofolate. Glycine + Tetrahydrofolate + NAD+ <=> 5,10-Methylenetetrahydrofolate + Ammonia + CO2 + NADH + H+ (R01221, EC 1.4.1.27). Catalysed by glycine cleavage system P protein (glycine dehydrogenase): gcvP; dihydrolipoyl dehydrogenase: lpdA; glycine cleavage system T protein (aminomethyltransferase): gcvT; glycine cleavage system H protein: gcvH (FM038_019865).

Further reactions
  Glycine <=> L-Serine. 5,10-Methylenetetrahydrofolate + Glycine + H2O <=> Tetrahydrofolate + L-Serine (R00945, EC 2.1.2.1). Catalysed by glycine hydroxymethyltransferase: FM038_017990.
  L-Serine => Pyruvate. L-Serine <=> Pyruvate + Ammonia (R00220, EC 4.3.1.17, 4.3.1.19). Catalysed by L-serine dehydratase: FM038_004335, FM038_009050; threonine dehydratase: ilvA (FM038_002325).
  L-Threonine <=> Glycine. L-Threonine <=> Glycine + Acetaldehyde (R00751, EC 4.1.2.48). Catalysed by threonine aldolase: ltaE (FM038_006475).
  Glycine <=> L-2-Amino-3-oxobutanoic acid. Acetyl-CoA + Glycine <=> CoA + L-2-Amino-3-oxobutanoic acid (R00371, EC 2.3.1.29). Catalysed by glycine C-acetyltransferase: FM038_000545.
  Glycine <=> Glyoxylate. Glycine + 2-Oxoglutarate <=> Glyoxylate + L-Glutamate (R00372, EC 2.6.1.44). Catalysed by alanine-glyoxylate transaminase / serine-glyoxylate transaminase / serine-pyruvate transaminase: FM038_002330, FM038_011540.
  Glycine <=> L-Allothreonine. L-Allothreonine <=> Glycine + Acetaldehyde (R06171, EC 4.1.2.48). Catalysed by threonine aldolase: ltaE.
  L-Threonine => 2-Oxobutanoate. L-Threonine <=> 2-Oxobutanoate + Ammonia (R00996, EC 4.3.1.19). Catalysed by threonine dehydratase: ilvA.
  L-Threonine => L-2-Amino-3-oxobutanoic acid. L-Threonine + NAD+ <=> L-2-Amino-3-oxobutanoic acid + NADH + H+ (R01465, EC 1.1.1.103). Catalysed by threonine 3-dehydrogenase: tdh (FM038_000540).
  L-Serine <=> Hydroxypyruvate. L-Serine + Pyruvate <=> Hydroxypyruvate + L-Alanine (R00585, EC 2.6.1.51). Catalysed by alanine-glyoxylate transaminase / serine-glyoxylate transaminase / serine-pyruvate transaminase: FM038_002330, FM038_011540.
  L-Serine <=> Glycine. L-Serine + Glyoxylate <=> Hydroxypyruvate + Glycine (R00588, EC 2.6.1.45). Catalysed by alanine-glyoxylate transaminase / serine-glyoxylate transaminase / serine-pyruvate transaminase: FM038_002330, FM038_011540.
  L-Serine <=> D-Serine (R00589, EC 5.1.1.10). Catalysed by amino-acid racemase: FM038_009550.
  L-Serine => Phosphatidylserine. CDP-diacylglycerol + L-Serine <=> CMP + Phosphatidylserine (R01800, EC 2.7.8.8). Catalysed by CDP-diacylglycerol---serine O-phosphatidyltransferase: pssA (FM038_012450); CDP-diacylglycerol---serine O-phosphatidyltransferase: pssA (FM038_019070).
  L-Serine => L-Tryptophan. L-Serine + Indoleglycerol phosphate <=> L-Tryptophan + D-Glyceraldehyde 3-phosphate + H2O (R02722, EC 4.2.1.20). Catalysed by tryptophan synthase alpha chain: trpA (FM038_008860); tryptophan synthase beta chain: trpB (FM038_008865), trpB (FM038_017400).
  D-Glycerate <=> Hydroxypyruvate. D-Glycerate + NAD+ <=> Hydroxypyruvate + NADH + H+ (R01388, EC 1.1.1.29). Catalysed by glycerate dehydrogenase: FM038_004880.
  D-Glycerate => 2-Phospho-D-glycerate. D-Glycerate + ATP <=> 2-Phospho-D-glycerate + ADP (R08572, EC 2.7.1.165). Catalysed by glycerate 2-kinase: FM038_007380.
  2-Phospho-D-glycerate <=> 3-Phospho-D-glycerate (R01518, EC 5.4.2.12). Catalysed by 2,3-bisphosphoglycerate-independent phosphoglycerate mutase: gpmM (FM038_024935).

Modules complete in this genome
  Serine biosynthesis, glycerate-3P => serine (M00020)
  Threonine biosynthesis, aspartate => homoserine => threonine (M00018)
  Betaine biosynthesis, choline => betaine (M00555)
  Glycine cleavage system (M00621)
